A KEGG organism pathway
Organism: Pediococcus claussenii (Prokaryotes > Bacteria > Bacilli > Pediococcus)
Projected from a reference pathway through KEGG orthologs, so not all of it need apply to this organism.

[Reactions]
* Nicotinate D-ribonucleotide <=> Deamino-NAD+. ATP + Nicotinate D-ribonucleotide <=> Diphosphate + Deamino-NAD+ (R03005, EC 2.7.7.18). Catalysed by nicotinate-nucleotide adenylyltransferase: nadD (PECL_1127).
* Deamino-NAD+ => NAD+. ATP + Deamino-NAD+ + Ammonia <=> AMP + Diphosphate + NAD+ (R00189, EC 6.3.1.5). Catalysed by NAD+ synthase: nadE (PECL_319).
* Succinate semialdehyde => Succinate. Succinate semialdehyde + NAD+ + H2O <=> Succinate + NADH + H+ (R00713, EC 1.2.1.16). Catalysed by succinate-semialdehyde dehydrogenase / glutarate-semialdehyde dehydrogenase: PECL_637.
* Succinate semialdehyde => Succinate. Succinate semialdehyde + NADP+ + H2O <=> Succinate + NADPH + H+ (R00714, EC 1.2.1.16, 1.2.1.79). Catalysed by succinate-semialdehyde dehydrogenase / glutarate-semialdehyde dehydrogenase: PECL_637.
* Nicotinate D-ribonucleotide <=> Nicotinate. Nicotinate D-ribonucleotide + Diphosphate + ADP + Orthophosphate <=> Nicotinate + 5-Phospho-alpha-D-ribose 1-diphosphate + ATP + H2O + H+ (R01724, EC 6.3.4.21). Catalysed by nicotinate phosphoribosyltransferase: PECL_318.
* Nicotinamide D-ribonucleotide <=> NAD+. ATP + Nicotinamide D-ribonucleotide <=> Diphosphate + NAD+ (R00137, EC 2.7.7.18). Catalysed by nicotinate-nucleotide adenylyltransferase: nadD.
* NAD+ => NADP+. ATP + NAD+ <=> ADP + NADP+ (R00104, EC 2.7.1.23). Catalysed by NAD+ kinase: PECL_788.
* NAD+ => Nicotinamide. NAD+ + Histone N6-acetyl-L-lysine + H2O <=> Nicotinamide + Histone-L-lysine + O-Acetyl-ADP-ribose + H+ (R10633, EC 2.3.1.286). Catalysed by NAD-dependent protein deacetylase/lipoamidase: PECL_1688.
* NAD+ => Nicotinamide. NAD+ + Protein N6-acetyl-L-lysine + H2O <=> Nicotinamide + Protein lysine + O-Acetyl-ADP-ribose + H+ (R10634, EC 2.3.1.286). Catalysed by NAD-dependent protein deacetylase/lipoamidase: PECL_1688.

Name of this pathway: Nicotinate and nicotinamide metabolism - Pediococcus claussenii
KEGG pathway pce00760
Class: Metabolism > Metabolism of cofactors and vitamins
